Lysine biosynthesis in Methanomassiliicoccaceae archaeon DOK

Genome GCA_009911715.1 (Thermoplasmatota); 8 of 12 orthologous groups present.

- MetL1, Aspartate kinase (COG0527; EC 2.7.2.4): JS82_08240 (QHK18096.1, 451 aa)
  L-aspartate + ATP = 4-phospho-L-aspartate + ADP
- Asd, Aspartate-semialdehyde dehydrogenase (COG0136; EC 1.2.1.11): JS82_06520 (QHK17776.1, 354 aa)
  L-aspartate 4-semialdehyde + phosphate + NADP(+) = 4-phospho-L-aspartate + NADPH + H(+)
- DapA, 4-hydroxy-tetrahydrodipicolinate synthase (COG0329; EC 4.3.3.7): JS82_08235 (QHK18095.1, 290 aa)
  L-aspartate 4-semialdehyde + pyruvate = (2S,4S)-4-hydroxy-2,3,4,5-tetrahydrodipicolinate + H2O + H(+)
- DapB, 4-hydroxy-tetrahydrodipicolinate reductase (COG0289; EC 1.17.1.8): JS82_03040 (QHK17146.1, 272 aa)
  (1) (S)-2,3,4,5-tetrahydrodipicolinate + NAD(+) + H2O = (2S,4S)-4-hydroxy-2,3,4,5-tetrahydrodipicolinate + NADH + H(+). (2) (S)-2,3,4,5-tetrahydrodipicolinate + NADP(+) + H2O = (2S,4S)-4-hydroxy-2,3,4,5-tetrahydrodipicolinate + NADPH + H(+)
- DapF, Diaminopimelate epimerase (COG0253; EC 5.1.1.7): JS82_08250 (QHK18097.1, 277 aa)
  (2S,6S)-2,6-diaminopimelate = meso-2,6-diaminopimelate
- LysA, Diaminopimelate decarboxylase (COG0019; EC 4.1.1.20): JS82_08245 (QHK18436.1, 418 aa)
  meso-2,6-diaminopimelate + H(+) = L-lysine + CO2
- ARO8, 2-aminoadipate aminotransferase (COG1167; EC 2.6.1.39): JS82_07625 (QHK17983.1, 391 aa)
  L-2-aminoadipate + 2-oxoglutarate = 2-oxoadipate + L-glutamate
- LysX, LysW-2-aminoadipate ligase (COG0189; EC 6.3.2.43): JS82_02880 (QHK17121.1, 260 aa), JS82_02885 (QHK17122.1, 289 aa)
  [amino-group carrier protein]-C-terminal-L-glutamate + L-2-aminoadipate + ATP = [amino-group carrier protein]-C-terminal-N-(1,4-dicarboxybutan-1-yl)-L-glutamine + ADP + phosphate + H(+)
Not found in this genome: DapD (COG2171), AbgB (COG1473), Lys2b (COG3320), Saccharopine reductase (COG1748)
